Organism: Natranaerovirga hydrolytica. Proteins placed by automatic annotation (unreviewed entries).

Sub-pathway: malonyl-CoA from acetyl-CoA
Step 1 of 1: biotin carboxylase (EC 6.3.4.14). Genes: EDC19_2791 (A0A4R1M576)
  N(6)-biotinyl-L-lysyl-[protein] + hydrogencarbonate + ATP = N(6)-carboxybiotinyl-L-lysyl-[protein] + ADP + phosphate + H(+) [RHEA:13501]
Step 1 of 1: acetyl-CoA carboxytransferase (EC 2.1.3.15). Genes: accD (EDC19_2790, A0A4R1M3R0), accA (EDC19_2789, A0A4R1M4J3)
  N(6)-carboxybiotinyl-L-lysyl-[protein] + acetyl-CoA = N(6)-biotinyl-L-lysyl-[protein] + malonyl-CoA [RHEA:54728]

Pathway: malonyl-CoA biosynthesis (lipid metabolism) in Natranaerovirga hydrolytica.
